Organism: Shinella granuli. Proteins placed by automatic annotation (unreviewed entries).

Sub-pathway: sn-glycerol 3-phosphate from glycerol
Step 1 of 1: glycerol kinase (EC 2.7.1.30). Genes: glpK (EV665_12645, A0A4R2C7B1), glpK (EV665_10151, A0A4R2D947)
  glycerol + ATP = sn-glycerol 3-phosphate + ADP + H(+) [RHEA:21644]

Pathway: glycerol degradation via glycerol kinase pathway (polyol metabolism) in Shinella granuli.
